One subsystem of KBase model GCF_001412575.1, a genome-scale metabolic model of Limnohabitans sp. 103DPR2: 11 reactions and 9 genes.
The model file names no subsystems; reactions are grouped by the subsystem or pathway that their identifiers have in BiGG, VMH, KEGG or MetaCyc, so a group may be only a fragment of its pathway.

reaction | equation | compartment | EC | gene rule | PMID
CoA:apo-[acyl-carrier-protein] pantetheinephosphotransferase | CoA + apo-ACP <-> Adenosine 3-5-bisphosphate + ACP | cytosol | 2.7.8.-, 2.7.8.7 | L103DPR2_RS12045 | -
ATP:pantothenate 4'-phosphotransferase | ATP + PAN <-> ADP + H+ + 4-phosphopantothenate | cytosol | 2.7.1.33 | L103DPR2_RS03100 | -
(R)-4'-Phosphopantothenate:L-cysteine ligase | CTP + L-Cysteine + 4-phosphopantothenate -> PPi + CMP + 2 H+ + (R)-4'-Phosphopantothenoyl-L-cysteine | cytosol | 6.3.2.5 | L103DPR2_RS07095 | -
N-[(R)-4'-Phosphopantothenoyl]-L-cysteine carboxy-lyase | H+ + (R)-4'-Phosphopantothenoyl-L-cysteine -> CO2 + Phosphopantetheine | cytosol | 4.1.1.36 | L103DPR2_RS07095 | -
ATP:pantetheine-4'-phosphate adenylyltransferase | ATP + Phosphopantetheine <-> PPi + Dephospho-CoA | cytosol | 2.7.7.3 | L103DPR2_RS12505 | -
ATP:dephospho-CoA 3'-phosphotransferase | ATP + Dephospho-CoA -> ADP + CoA + H+ | cytosol | 2.7.1.24 | L103DPR2_RS03815 | -
(R)-4'-Phosphopantothenate:L-cysteine ligase | ATP + L-Cysteine + 4-phosphopantothenate -> PPi + AMP + 2 H+ + (R)-4'-Phosphopantothenoyl-L-cysteine | cytosol | 6.3.2.5, 6.3.2.51 | L103DPR2_RS07095 | -
(R)-Pantoate:NADP+ 2-oxidoreductase | NADP + Pantoate <-> NADPH + H+ + 2-Dehydropantoate | cytosol | 1.1.1.169 | L103DPR2_RS07790 or (L103DPR2_RS02170 and L103DPR2_RS10820) | -
2,3-Dihydroxy-3-methylbutanoate:NADP+ oxidoreductase (isomerizing) | NADPH + H+ + ALCTT <-> NADP + 2,3-Dihydroxy-isovalerate | cytosol | 1.1.1.86 | L103DPR2_RS07790 | -
2,3-Dihydroxy-3-methylbutanoate hydro-lyase | 2,3-Dihydroxy-isovalerate -> H2O + 3-Methyl-2-oxobutanoate | cytosol | 4.2.1.9 | L103DPR2_RS10525 | -
5,10-Methylenetetrahydrofolate:3-methyl-2-oxobutanoate hydroxymethyltransferase | H2O + 3-Methyl-2-oxobutanoate + 5-10-Methylenetetrahydrofolate -> Tetrahydrofolate + 2-Dehydropantoate | cytosol | 2.1.2.11 | - | -

Genes: L103DPR2_RS07095, L103DPR2_RS10525, L103DPR2_RS03815, L103DPR2_RS12505, L103DPR2_RS12045, L103DPR2_RS03100, L103DPR2_RS07790, L103DPR2_RS02170, L103DPR2_RS10820

Subsystem: Pantothenate and CoA biosynthesis